A KEGG organism pathway
Organism: Cryptococcus depauperatus (Eukaryotes > Fungi > Basidiomycetes > Tremellomycetes)
Derived from the reference map by orthology, which does not show that the pathway is active here.

[Interactions and regulation (reference wiring, genes placed by orthology)]
  4-Aminobutanoate is linked to L203_101214/L203_101924/L203_106319 (relation type not given).
  Glycine is linked to L203_101214/L203_101924/L203_106319 (relation type not given).

[Genes]
  L203_100619 (91084834): (RefSeq) uncharacterized protein [K02677; EC 2.7.11.13]
  L203_100038 (91084254): (RefSeq) uncharacterized protein [K04345; EC 2.7.11.11]
  L203_103645 (91087855): (RefSeq) uncharacterized protein [K04345; EC 2.7.11.11]
  L203_100263 (91084479): guanine nucleotide-binding protein G(I)/G(S)/G(T) subunit beta-1 [K04536]
  L203_102906 (91087117): guanine nucleotide-binding protein G(i) subunit alpha [K04630]
  L203_103434 (91087645): guanine nucleotide-binding protein G(i) subunit alpha [K04630]
  L203_102031 (91086243): MFS transporter, DHA1 family, solute carrier family 18 (vesicular acetylcholine transporter), member A3 [K14636]
  L203_102893 (91087104): MFS transporter, DHA1 family, solute carrier family 18 (vesicular acetylcholine transporter), member A3 [K14636]
  L203_101214 (91085428): solute carrier family 32 (vesicular inhibitory amino acid transporter) [K15015]
  L203_101924 (91086136): solute carrier family 32 (vesicular inhibitory amino acid transporter) [K15015]
  L203_106319 (91090527): solute carrier family 32 (vesicular inhibitory amino acid transporter) [K15015]

This pathway is Neuroactive ligand signaling - Cryptococcus depauperatus.
KEGG pathway cdep04082
Class: Environmental Information Processing > Signaling molecules and interaction
